Organism: Rathayibacter tritici. Proteins placed by automatic annotation (unreviewed entries).

Sub-pathway: D-glyceraldehyde 3-phosphate and acetaldehyde from 2-deoxy-alpha-D-ribose 1-phosphate
Step 2 of 2: deoxyribose-phosphate aldolase (EC 4.1.2.4). Genes: deoC (A6122_0311, A0A169BSV7)
  2-deoxy-D-ribose 5-phosphate = D-glyceraldehyde 3-phosphate + acetaldehyde [RHEA:12821]

Pathway: 2-deoxy-D-ribose 1-phosphate degradation (carbohydrate degradation) in Rathayibacter tritici.
